GABBR1: predicted functional interactions
Reactome functional interaction network. Organism: Homo sapiens.

GABBR1 has a predicted functional interaction (classifier score) with ATF4 (0.91), DRD2 (0.89), GRM2 (0.88).